One subsystem of EMBL GEMs Spiroplasma diminutum CUAS 1, a genome-scale metabolic model of Spiroplasma diminutum CUAS 1: 6 reactions and 4 genes.
The model file names no subsystems; reactions are grouped by the subsystem or pathway that their identifiers have in BiGG, VMH, KEGG or MetaCyc, so a group may be only a fragment of its pathway.

- 2-Amino-4-hydroxy-6-(erythro-1,2,3-trihydroxypropyl)dihydropteridine triphosphate + 3 H2O -> Dihydroneopterin + 2 H+ + 3 Phosphate in the cytosol. Alkaline phosphatase  Dihydroneopterin (EC 3.1.3.1), no gene assigned.
- 7,8-Dihydrofolate + Nicotinamide adenine dinucleotide phosphate <-> Nicotinamide adenine dinucleotide phosphate - reduced + Folate in the cytosol. Dihydrofolate reductase, encoded by WP_020836543.1.
- ATP + Formate + 5,6,7,8-Tetrahydrofolate -> 10-Formyltetrahydrofolate + ADP + Phosphate in the cytosol. Formate-tetrahydrofolate ligase (EC 6.3.4.3), encoded by WP_020836084.1 or WP_020836085.1.
- H2O + 5,10-Methenyltetrahydrofolate <-> 10-Formyltetrahydrofolate + H+ in the cytosol. Methenyltetrahydrofolate cyclohydrolase (EC 3.5.4.9), encoded by WP_020836084.1 or WP_020836085.1.
- Glycolaldehyde + H2O + Nicotinamide adenine dinucleotide -> Glycolate + 2 H+ + Nicotinamide adenine dinucleotide - reduced in the cytosol. Glycolaldehyde dehydrogenase (EC 1.2.1.21), encoded by WP_020836579.1.
- 5,10-Methylenetetrahydrofolate + Nicotinamide adenine dinucleotide phosphate <-> 5,10-Methenyltetrahydrofolate + Nicotinamide adenine dinucleotide phosphate - reduced in the cytosol. Methylenetetrahydrofolate dehydrogenase (NADP) (EC 1.5.1.5), encoded by WP_020836084.1.

Genes: WP_020836543.1, WP_020836084.1, WP_020836085.1, WP_020836579.1

Subsystem: Folate Metabolism